61622 (GEMsforTrophicLevels): Phenylalanine, tyrosine and tryptophan biosynthesis
Organism: Rhinopithecus roxellana
159 reactions and 186 genes.

reaction | equation | compartment | EC | gene rule | PMID
HMR_3743 | CoA + H+ + N-arachidonoylglycine ⇌ arachidonyl-CoA + glycine | mitochondria | 2.3.1.13 | LOC104680419 or GLYAT | 10903396, 10079066
HMR_3940 | O2 + phenylalanine + tetrahydrobiopterin → dihydrobiopterin + H2O + tyrosine | cytosol | 1.14.16.1 | PAH | 3298976, 4074362
HMR_6728: L-Tyrosine, Tetrahydrobiopterin:Oxygen Oxidoreductase (3-Hydroxylating) | O2 + tetrahydrobiopterin + tyrosine → dihydrobiopterin + H2O + L-dopa | cytosol | 1.14.16.2 | TH | -
HMR_6730 | L-dopa + SAM → 3-O-methyldopa + H+ + SAH | cytosol | 2.1.1.6 | LOC104665158 or COMT | 12075857
HMR_6731 | H+ + L-dopa → CO2 + dopamine | cytosol | 4.1.1.28 | DDC | -
HMR_6734 | H2O + salsolinol ⇌ acetaldehyde + dopamine | cytosol | - | - | 8891913, 10556560
HMR_6765 | 3-methoxytyramine + acetaldehyde ⇌ H2O + N-methylsalsolinol | cytosol | - | - | 8891913, 10556560
HMR_6738 | H2O + salsolinol-1-carboxylate ⇌ dopamine + pyruvate | cytosol | - | - | 10556560, 8891914
HMR_6741 | ascorbate + dopamine + O2 → dehydroascorbic acid + H2O + noradrenaline | cytosol | 1.14.17.1 | DBH | -
HMR_6742 | 4,6,7-trihydroxy-1,2,3,4-tetrahydroisoquinoline + H2O ⇌ formaldehyde + noradrenaline | cytosol | - | - | 8891913
HMR_6712 | 1,2,3,4-tetrahydro-beta-carboline + H2O ⇌ formaldehyde + tryptamine | cytosol | - | - | 8891913
HMR_6744 | H+ + H2O + N-methyl-4,6,7-trihydroxy-1,2,3,4-tetrahydroisoquinoline ⇌ adrenaline + formaldehyde | cytosol | - | - | 8891913
HMR_6745 | adrenaline + H2O + O2 → 3,4-dihydroxymandelaldehyde + H2O2 + methylamine | cytosol | 1.4.3.4 | MAOA or MAOB | -
HMR_6753 | 3,4-dihydroxymandelaldehyde + H2O + NAD+ → 3,4-dihydroxymandelate + 2 H+ + NADH | cytosol | 1.2.1.5 | ALDH3A1 or ALDH1A3 or ALDH3B2 or ALDH3B1 | 10424772, 11958479, 3466164
HMR_6755: Catechol O-Methyltransferase | 3,4-dihydroxymandelate + SAM ⇌ H+ + SAH + vanillylmandelate | cytosol | 2.1.1.6 | LOC104665158 or COMT | -
HMR_6754 | 3,4-dihydroxymandelaldehyde + H2O + NADP+ → 3,4-dihydroxymandelate + 2 H+ + NADPH | cytosol | 1.2.1.5 | ALDH3A1 or ALDH1A3 or ALDH3B2 or ALDH3B1 | 11790142, 12604221
HMR_6756 | 3,4-dihydroxymandelaldehyde + H+ + NADH ⇌ 3,4-dihydroxyphenylethyleneglycol + NAD+ | cytosol | 1.1.1.1 | ADH5 or ADH7 or ADH4 or ENSRROG00000034705 or ADHFE1 | -
HMR_6757 | 3,4-dihydroxyphenylethyleneglycol + SAM → 3-methoxy-4-hydroxyphenylethyleneglycol + H+ + SAH | cytosol | 2.1.1.6 | LOC104665158 or COMT | -
HMR_6746 | adrenaline + SAM → H+ + L-metanephrine + SAH | cytosol | 2.1.1.6 | LOC104665158 or COMT | -
HMR_6747: L-Metanephrine:Oxygen Oxidoreductase (Deaminating) (Flavin-Containing) | H2O + L-metanephrine + O2 → 3-methoxy-4-hydroxyphenylglycolaldehyde + H2O2 + methylamine | cytosol | 1.4.3.4 | MAOA or MAOB | -
HMR_6748 | 3-methoxy-4-hydroxyphenylglycolaldehyde + H2O + NAD+ → 2 H+ + NADH + vanillylmandelate | cytosol | 1.2.1.5 | ALDH3A1 or ALDH1A3 or ALDH3B2 or ALDH3B1 | 17379813, 18621017
HMR_6749 | 3-methoxy-4-hydroxyphenylglycolaldehyde + H2O + NADP+ → 2 H+ + NADPH + vanillylmandelate | cytosol | 1.2.1.5 | ALDH3A1 or ALDH1A3 or ALDH3B2 or ALDH3B1 | 17379813, 18621017
HMR_6818 | adrenaline + O2 → adrenochrome + H+ + 2 H2O | cytosol | - | - | -
HMR_6819 | adrenochrome-O-semiquinone + H+ + NADP+ ⇌ adrenochrome + NADPH | cytosol | 1.6.5.5 | CRYZ | 9164836
HMR_6820 | 5-S-glutathionyl-adrenochrome hydroquinone ⇌ adrenochrome + GSH | cytosol | 2.5.1.18 | LOC104656071 or HPGDS or GSTP1 or LOC104675649 or MGST2 or GSTA4 or ENSRROG00000031037 or GSTO1 or GSTM3 or GSTO2 or LOC104667408 or LOC104675852 or MGST1 or MGST3 or ENSRROG00000039609 or GSTZ1 or GSTK1 or ENSRROG00000043306 or ENSRROG00000044471 or GSTM5 | 9164836, 9038184
HMR_6723 | 3-hydroxykynurenine-O-beta-D-glucoside + GSH ⇌ glutathionyl-3-hydroxykynurenine glucoside + H2O | cytosol | 2.5.1.18 | LOC104656071 or HPGDS or GSTP1 or LOC104675649 or MGST2 or GSTA4 or ENSRROG00000031037 or GSTO1 or GSTM3 or GSTO2 or LOC104667408 or LOC104675852 or MGST1 or MGST3 or ENSRROG00000039609 or GSTZ1 or GSTK1 or ENSRROG00000043306 or ENSRROG00000044471 or GSTM5 | 10409626
HMR_6811 | 5-S-glutathionyl-dopamine ⇌ dopamine-O-quinone + GSH | cytosol | 2.5.1.18 | LOC104656071 or HPGDS or GSTP1 or LOC104675649 or MGST2 or GSTA4 or ENSRROG00000031037 or GSTO1 or GSTM3 or GSTO2 or LOC104667408 or LOC104675852 or MGST1 or MGST3 or ENSRROG00000039609 or GSTZ1 or GSTK1 or ENSRROG00000043306 or ENSRROG00000044471 or GSTM5 | 9164836, 10903891
HMR_6813 | dopamine-O-quinone + H2O2 → dopaminochrome + H+ + 2 H2O | cytosol | 1.11.1.7, 1.11.1.8, 1.11.2.2 | MPO or EPX or LPO or PRDX6 or TPO | -
HMR_6814 | aminochrome-O-semiquinone + NADP+ ⇌ dopaminochrome + NADPH | cytosol | 1.6.5.5 | CRYZ | -
HMR_6815 | 5-S-glutathionyl-aminochrome reduced ⇌ dopaminochrome + GSH | cytosol | 2.5.1.18 | LOC104656071 or HPGDS or GSTP1 or LOC104675649 or MGST2 or GSTA4 or ENSRROG00000031037 or GSTO1 or GSTM3 or GSTO2 or LOC104667408 or LOC104675852 or MGST1 or MGST3 or ENSRROG00000039609 or GSTZ1 or GSTK1 or ENSRROG00000043306 or ENSRROG00000044471 or GSTM5 | 9503014, 8307579, 9480897, 2034681, 2345169, 8276420, 8473333, 1885604, 7587384, 8617495, 7789971, 9396740, 9417084, 8703034, 9278457, 10783391, 12618591, 12042665, 12720545, 14742434
HMR_6817 | dopaminochrome + H+ + NADPH ⇌ leukoaminochrome + NADP+ | cytosol | 1.6.5.5 | CRYZ | 9164836
HMR_6824 | 5-S-glutathionyl-noradrenochrome hydroquinone ⇌ GSH + noradrenochrome | cytosol | 2.5.1.18 | LOC104656071 or HPGDS or GSTP1 or LOC104675649 or MGST2 or GSTA4 or ENSRROG00000031037 or GSTO1 or GSTM3 or GSTO2 or LOC104667408 or LOC104675852 or MGST1 or MGST3 or ENSRROG00000039609 or GSTZ1 or GSTK1 or ENSRROG00000043306 or ENSRROG00000044471 or GSTM5 | 9038184, 9164836
HMR_6883 | 5-S-glutathionyl-L-dopa ⇌ GSH + L-dopaquinone | cytosol | 2.5.1.18 | LOC104656071 or HPGDS or GSTP1 or LOC104675649 or MGST2 or GSTA4 or ENSRROG00000031037 or GSTO1 or GSTM3 or GSTO2 or LOC104667408 or LOC104675852 or MGST1 or MGST3 or ENSRROG00000039609 or GSTZ1 or GSTK1 or ENSRROG00000043306 or ENSRROG00000044471 or GSTM5 | 10903891
HMR_6886 | 5-S-glutathionyl-dopachrome hydroquinone ⇌ GSH + L-dopachrome | cytosol | 2.5.1.18 | LOC104656071 or HPGDS or GSTP1 or LOC104675649 or MGST2 or GSTA4 or ENSRROG00000031037 or GSTO1 or GSTM3 or GSTO2 or LOC104667408 or LOC104675852 or MGST1 or MGST3 or ENSRROG00000039609 or GSTZ1 or GSTK1 or ENSRROG00000043306 or ENSRROG00000044471 or GSTM5 | 10903891
HMR_6876: HMR 6876 | 2-carboxy-2,3-dihydro-5,6-dihydroxyindole + L-dopaquinone ⇌ L-dopa + L-dopachrome | cytosol | - | - | 11744399
HMR_6878 | 5-(S-L-cysteinyl)-dopaquinone + L-dopa ⇌ 5-S-cysteinyldopa + L-dopaquinone | cytosol | - | - | 10903891
HMR_6877 | 5-S-cysteinyldopa ⇌ cysteine + L-dopaquinone | cytosol | - | - | 8931873, 8819121
HMR_6875 | 2-carboxy-2,3-dihydro-5,6-dihydroxyindole + H+ ⇌ L-dopaquinone | cytosol | - | - | 11744399
HMR_6880 | 1,4-benzothiazine-O-quinonimine + 5-S-cysteinyldopa ⇌ 3,4-dihydro-1,4-benzothiazine-3-carboxylate + 5-(S-L-cysteinyl)-dopaquinone | cytosol | - | - | 10490271, 10806337
HMR_6881 | 3,4-dihydro-1,4-benzothiazine-3-carboxylate → benzothiazine + CO2 + H+ | cytosol | - | - | 10806337, 10490271
HMR_6882 | 3,5-dihydroxy-3,4-dihydro-1,4-benzothiazine ⇌ benzothiazine + H2O | cytosol | - | - | 10806337, 10490271
HMR_6879 | 1,4-benzothiazine-O-quinonimine + H+ + H2O ⇌ 5-(S-L-cysteinyl)-dopaquinone | cytosol | - | - | 10490271, 10806337
HMR_6885 | L-dopachrome + NADPH ⇌ dopachrome-O-semiquinone + H+ + NADP+ | cytosol | 1.6.5.5 | CRYZ | 12582999, 10903891
HMR_6888 | L-dopachrome → 5,6-dihydroxyindole-2-carboxylate | cytosol | 5.3.3.12 | DCT | -
HMR_6889 | 5,6-dihydroxyindole-2-carboxylate + O2 → 5,6-indolequinone-2-carboxylate + H2O2 | cytosol | 1.1.3.-, 1.14.18.1 | TYR or TYRP1 | 11171088
HMR_6823 | H+ + NADP+ + noradrenochrome-O-semiquinone ⇌ NADPH + noradrenochrome | cytosol | 1.6.5.5 | CRYZ | 9164836
HMR_6807 | 6,7-dihydroxy-1,2,3,4-tetrahydroisoquinoline + H2O ⇌ dopamine + formaldehyde | cytosol | - | - | 8891913
HMR_6758 | dopamine + H2O + O2 → 3,4-dihydroxyphenylacetaldehyde + H+ + H2O2 + NH3 | cytosol | 1.4.3.4, 1.4.3.6, 1.4.3.21, 1.4.3.22 | AOC2 or ENSRROG00000029395 or MAOA or MAOB or AOC1 | -
HMR_6759 | 3,4-dihydroxyphenylacetaldehyde + dopamine ⇌ H2O + norlaudanosoline | cytosol | 4.2.1.78 | - | 8891913, 10556560
HMR_6760 | 3,4-dihydroxyphenylacetaldehyde + H2O + NAD+ → 3,4-dihydroxyphenylacetate + 2 H+ + NADH | cytosol | 1.2.1.5 | ALDH3A1 or ALDH1A3 or ALDH3B2 or ALDH3B1 | -
HMR_6762 | 3,4-dihydroxyphenylacetate + SAM → H+ + homovanillate + SAH | cytosol | 2.1.1.6 | LOC104665158 or COMT | -
HMR_6761 | 3,4-dihydroxyphenylacetaldehyde + H2O + NADP+ → 3,4-dihydroxyphenylacetate + 2 H+ + NADPH | cytosol | 1.2.1.5 | ALDH3A1 or ALDH1A3 or ALDH3B2 or ALDH3B1 | -
HMR_6763 | dopamine + SAM → 3-methoxytyramine + H+ + SAH | cytosol | 2.1.1.6 | LOC104665158 or COMT | -
HMR_6764 | 3-methoxytyramine + H2O + O2 → 3-methoxy-4-hydroxyphenylacetaldehyde + H+ + H2O2 + NH3 | cytosol | 1.4.3.4 | MAOA or MAOB | -
HMR_6766 | 3-methoxy-4-hydroxyphenylacetaldehyde + H2O + NAD+ → 2 H+ + homovanillate + NADH | cytosol | 1.2.1.5 | ALDH3A1 or ALDH1A3 or ALDH3B2 or ALDH3B1 | 17379813, 18621017
HMR_6767 | 3-methoxy-4-hydroxyphenylacetaldehyde + H2O + NADP+ → 2 H+ + homovanillate + NADPH | cytosol | 1.2.1.5 | ALDH3A1 or ALDH1A3 or ALDH3B2 or ALDH3B1 | 1898068
HMR_6808 | dopamine + H2O2 → dopamine-O-quinone + 2 H2O | cytosol | 1.11.1.7 | PXDN or PXDNL or EPX or LPO or PRDX6 | 9164836
HMR_6713 | H2O + O2 + tryptamine → H+ + H2O2 + indole-3-acetaldehyde + NH3 | cytosol | 1.4.3.4, 1.4.3.22 | MAOA or MAOB or AOC1 | -
HMR_6714 | H2O + indole-3-acetaldehyde + NAD+ → 2 H+ + indoleacetate + NADH | cytosol | 1.2.1.3 | ALDH1B1 or ALDH2 or ALDH7A1 or ALDH3A2 or ALDH9A1 or LOC104659875 | -
HMR_6715 | indoleacetate + SAM → methyl-indole-3-acetate + SAH | cytosol | 2.1.1.6 | LOC104665158 or COMT | 8527006
HMR_6743 | noradrenaline + SAM → adrenaline + H+ + SAH | cytosol | 2.1.1.28 | PNMT | -
HMR_6750 | noradrenaline + SAM → H+ + normetanephrine + SAH | cytosol | 2.1.1.6 | LOC104665158 or COMT | -
HMR_6751 | H2O + normetanephrine + O2 → 3-methoxy-4-hydroxyphenylglycolaldehyde + H+ + H2O2 + NH3 | cytosol | 1.4.3.4 | MAOA or MAOB | -
HMR_6752 | H2O + noradrenaline + O2 → 3,4-dihydroxymandelaldehyde + H+ + H2O2 + NH3 | cytosol | 1.4.3.4 | MAOA or MAOB | -
HMR_6822 | noradrenaline → 5 H+ + noradrenochrome | cytosol | - | - | -
HMR_6729: L-Tyrosine:Oxygen Oxidoreductase | 2 H+ + O2 + tyrosine → H2O + L-dopa | cytosol | 1.14.18.1 | TYR | -
HMR_6768 | AKG + tyrosine → 4-hydroxyphenylpyruvate + glutamate | cytosol | 2.6.1.1, 2.6.1.5, 2.6.1.57 | TAT or GOT2 or GOT1 | 15865, 3207426, 4396841, 7719646, 7999802
HMR_6771 | 4-hydroxyphenylpyruvate → 2-hydroxy-3-(4-hydroxyphenyl)propenoate | cytosol | 5.3.2.1 | MIF or LOC104674799 | -
HMR_6772 | 4-hydroxyphenylpyruvate + O2 → CO2 + homogentisate | cytosol | 1.13.11.27 | HPD | 2014797, 3037254, 4627454
HMR_6774 | homogentisate + O2 → 4-maleylacetoacetate + H+ | cytosol | 1.13.11.5 | HGD | 7705358, 9244427
HMR_6776 | 4-maleylacetoacetate → fumarylacetoacetate | cytosol | 5.2.1.2 | GSTZ1 | -
HMR_6778 | fumarylacetoacetate + H2O → acetoacetate + fumarate + H+ | cytosol | 3.7.1.2 | FAH | 8364576
HMR_6782: (R)-4-Hydroxyphenyllactate Dehydrogenase | 4-hydroxyphenylpyruvate + H+ + NADH → 4-hydroxyphenyllactate + NAD+ | cytosol | 1.1.1.222, 1.1.1.237 | - | -
HMR_6783 | 4-hydroxyphenyllactate → 4-coumarate + H2O | cytosol | - | - | -
HMR_6784 | 4-coumarate + ATP + CoA → 4-coumaroyl-CoA + AMP + PPi | cytosol | 6.2.1.12 | - | -
HMR_6785: HMR 6785 | 4-coumaroyl-CoA + CoA + H2O + NAD+ → 4-hydroxybenzoyl-CoA + acetyl-CoA + H+ + NADH | cytosol | - | - | -
HMR_6786: 4-Hydroxybenzoyl Coenzyme A Hydrolase | 4-hydroxybenzoyl-CoA + H2O → 4-hydroxybenzoate + CoA + H+ | cytosol | 3.1.2.23 | - | -
HMR_4222 | 4-hydroxy-2-quinolinecarboxylic acid + glutamate + H2O ⇌ AKG + kynurenine | cytosol | 2.6.1.7 | KYAT3 or AADAT or KYAT1 | 10756023
HMR_4244 | 3-hydroxy-L-kynurenine + AKG → 4-(2-amino-3-hydroxyphenyl)-2,4-dioxobutanoate + glutamate | cytosol | 2.6.1.7 | KYAT3 or AADAT or KYAT1 | 1017797
HMR_4245 | 4-(2-amino-3-hydroxyphenyl)-2,4-dioxobutanoate → H2O + xanthurenate | cytosol | - | - | 18124509, 6027578
HMR_4246 | 3-hydroxy-L-kynurenine + AKG ⇌ glutamate + H2O + xanthurenate | cytosol | 2.6.1.7 | KYAT3 or AADAT or KYAT1 | 10559215, 8908429
HMR_6722 | 3-hydroxykynurenine-O-beta-D-glucoside + AKG ⇌ glutamate + H2O + xanthurenate-8-O-beta-D-glucoside | cytosol | 2.6.1.- | LOC104679652 | 10409626
HMR_6725 | AKG + phenylalanine ⇌ glutamate + phenylpyruvate | cytosol | 2.6.1.1, 2.6.1.5, 2.6.1.57 | TAT or GOT2 or GOT1 | -
HMR_6726 | O2 + phenylpyruvate → 2-hydroxyphenylacetate + CO2 | cytosol | 1.13.11.27 | HPD | -
HMR_6727 | phenylpyruvate → 2-hydroxy-3-phenylpropenoate | cytosol | 5.3.2.1 | MIF or LOC104674799 | -
HMR_4248 | H+ + oxo-xanthurenate ⇌ xanthurenate | cytosol | - | - | 8986443, 8908429
HMR_4220 | 3-hydroxy-L-kynurenine + H2O + NADP+ ⇌ H+ + kynurenine + NADPH + O2 | cytosol | 1.14.13.9 | KMO | -
HMR_4224 | H2O + kynurenine → alanine + anthranilate + H+ | cytosol | 3.7.1.3 | KYNU | 12850267, 2243296, 2732805, 377059, 501446, 6027578, 6466295
HMR_6720 | 2 H+ + kynurenine + UDP-glucuronate → 3-hydroxykynurenine-O-beta-D-glucoside + UDP | cytosol | - | - | -
HMR_6721 | 3-hydroxykynurenine-O-beta-D-glucoside + NADH → 4-(2-amino-3-hydroxyphenyl)-4-oxobutanoic acid-O-glucoside + NAD+ + NH3 | cytosol | 3.5.4.- | - | 10409626
HMR_6770 | H2O + O2 + tyrosine → 4-hydroxyphenylpyruvate + H+ + H2O2 + NH3 | cytosol | 1.4.3.2 | IL4I1 | 15865, 3207426, 4396841, 7719646, 7999802
HMR_6787 | H+ + tyrosine → CO2 + tyramine | cytosol | 4.1.1.28 | DDC | -
HMR_6788 | SAM + tyramine → H+ + N-methyltyramine + SAH | cytosol | 2.1.1.49, 2.1.1.6 | LOC104665158 or COMT | 9813302, 10552930
HMR_6802 | N-methyltyramine + SAM → H+ + hordenine + SAH | cytosol | 2.1.1.- | - | -
HMR_6803 | hordenine + O2 → H2O + N,N-dimethyldopaminequinone | cytosol | 1.14.18.1 | TYR | 10620346
HMR_6806 | 2 H+ + N,N-dimethylindoliumolate ⇌ N,N-dimethyldopaminequinone | cytosol | - | - | 10620346
HMR_6789 | H2O + O2 + tyramine → 4-hydroxyphenylacetaldehyde + H+ + H2O2 + NH3 | cytosol | 1.4.3.4, 1.4.3.21 | AOC2 or ENSRROG00000029395 or MAOA or MAOB or AOC1 | -
HMR_6790 | 4-hydroxyphenylacetaldehyde + H2O + NAD+ → 4-hydroxyphenylacetate + 2 H+ + NADH | cytosol | 1.2.1.5 | ALDH3A1 or ALDH1A3 or ALDH3B2 or ALDH3B1 | -
HMR_6792 | 4-hydroxy-3-nitrophenylacetate + 2 H+ ⇌ 4-hydroxyphenylacetate + nitrite | cytosol | - | - | 9586954
HMR_6791 | 4-hydroxyphenylacetaldehyde + H2O + NADP+ → 4-hydroxyphenylacetate + 2 H+ + NADPH | cytosol | 1.2.1.5 | ALDH3A1 or ALDH1A3 or ALDH3B2 or ALDH3B1 | -
HMR_6874: L-Tyrosine, L-Dopa:Oxygen Oxidoreductase | O2 + tyrosine → H2O + L-dopaquinone | cytosol | 1.14.18.1 | TYR | -
HMR_4225 | 3-hydroxy-L-kynurenine + H2O → 3-hydroxyanthranilate + alanine | cytosol | 3.7.1.3 | KYNU | -
HMR_4227 | 2 3-hydroxyanthranilate + 4 O2 → cinnavalininate + 4 H+ + 2 H2O2 + 2 O2- | cytosol | 1.11.1.6 | CAT | -
HMR_4231 | 2-amino-3-carboxymuconate semialdehyde + H+ → 2-aminomuconate semialdehyde + CO2 | cytosol | 4.1.1.45 | ACMSD | 12140278
HMR_4232 | 2-aminomuconate semialdehyde ⇌ H+ + H2O + picolinic acid | cytosol | - | - | 9291104
HMR_4233 | 2-aminomuconate semialdehyde + H2O + NAD+ → 2-aminomuconate + 2 H+ + NADH | cytosol | 1.2.1.32 | - | -
HMR_4235 | 2-aminomuconate + H2O + NADPH → 2-oxoadipate + NADP+ + NH3 | cytosol | 1.5.1.- | - | -
HMR_4242 | glutaryl-CoA + H+ + ubiquinone → CO2 + crotonyl-CoA + ubiquinol | mitochondria | 1.3.8.6 | GCDH | 3081514
HMR_4243 | FAD + glutaryl-CoA + H+ → CO2 + crotonyl-CoA + FADH2 | mitochondria | 1.3.8.6 | GCDH | -
HMR_6708 | 1-(1,2,3,4,5-pentahydroxypent-1-yl)-1,2,3,4-tetrahydro-beta-carboline-3-carboxylate + H2O ⇌ mannose + tryptophan | cytosol | - | - | 10493906
HMR_4214 | O2 + tryptophan → L-formylkynurenine | cytosol | 1.13.11.11, 1.13.11.52 | TDO2 or IDO2 or IDO1 | 10564724, 446865, 7514170
HMR_4216 | H2O + L-formylkynurenine → formate + H+ + kynurenine | cytosol | 3.5.1.49, 3.5.1.9 | AFMID | -
HMR_4218 | H2O + L-formylkynurenine → alanine + formylanthranilate + H+ | cytosol | 3.7.1.3 | KYNU | 11354681, 162555, 17334708, 1772066
HMR_4219 | formylanthranilate + H2O → anthranilate + formate + H+ | cytosol | 3.5.1.9 | AFMID | 4140137, 4190298
HMR_6707 | H+ + tryptophan → CO2 + tryptamine | cytosol | 4.1.1.28 | DDC | -
HMR_6709 | beta-carboline + 2 H2O ⇌ tryptophan | cytosol | - | - | -
HMR_6710 | beta-carboline + SAM → H+ + harman + SAH | cytosol | 2.1.1.- | ((PRMT1 or LOC104665116) and PRMT5) or ENSRROG00000002110 or TRMT9B or PRMT9 or TFB2M or FBL or EEF1AKMT1 or PRMT6 or BCDIN3D or CSKMT or HEMK2 or EHMT2 or METTL6 or ENSRROG00000029431 or TARBP1 or FTSJ1 or PRMT3 or PRMT8 or METTL8 or METTL21C or METTL22 or MEPCE or TRMT10A or TMT1A or HEMK1 or METTL4 or EMG1 or METTL23 or PRMT7 or NSUN3 or METTL2A or NSUN6 or TFB1M or CARM1 or LCMT1 or TYW3 or ETFBKMT or TGS1 or VCPKMT or METTL17 or TRMT10B or KMT5A or METTL16 or METTL13 or COQ5 or ENSRROG00000039030 or METTL15 or ALKBH8 or PRMT2 or METTL14 or TRMT11 or EEF1AKMT3 or SMYD2 or MRM1 or MRM3 or NSUN5 or NDUFAF5 or SETD6 or COMTD1 or BUD23 or TMT1B or METTL21A or EHMT1 or TRMT13 or METTL5 or MRM2 or FTSJ3 or RRP8 or NSUN7 | 1528988
HMR_6716 | 5-hydroxy-L-tryptophan + O2 → 5-hydroxy-N-formylkynurenine | cytosol | 1.13.11.52 | IDO2 or IDO1 | -
HMR_6717 | 5-hydroxy-N-formylkynurenine + H2O → 5-hydroxykynurenine + formate + H+ | cytosol | 3.5.1.9 | AFMID | -
HMR_6718 | 5-hydroxykynurenine + H+ → 5-hydroxykynurenamine + CO2 | cytosol | 4.1.1.28 | DDC | -
HMR_6719 | 5-hydroxykynurenamine + O2 → 4,6-dihydroxyquinoline + H+ + H2O2 + NH3 | cytosol | 1.4.3.4 | MAOA or MAOB | -
HMR_6735 | salsolinol + SAM → H+ + SAH + salsoline | cytosol | 2.1.1.6 | LOC104665158 or COMT | 8891913, 10556560
HMR_6736 | salsolinol + SAM → H+ + N-methylsalsolinol + SAH | cytosol | 2.1.1.6 | LOC104665158 or COMT | 10556560, 8891913
HMR_6737 | salsolinol + SAM → (R)-1,2-dimethyl-5,6-dihydroxy-tetrahydroisoquinoline + H+ + SAH | cytosol | 2.1.1.- | ((PRMT1 or LOC104665116) and PRMT5) or ENSRROG00000002110 or TRMT9B or PRMT9 or TFB2M or FBL or EEF1AKMT1 or PRMT6 or BCDIN3D or CSKMT or HEMK2 or EHMT2 or METTL6 or ENSRROG00000029431 or TARBP1 or FTSJ1 or PRMT3 or PRMT8 or METTL8 or METTL21C or METTL22 or MEPCE or TRMT10A or TMT1A or HEMK1 or METTL4 or EMG1 or METTL23 or PRMT7 or NSUN3 or METTL2A or NSUN6 or TFB1M or CARM1 or LCMT1 or TYW3 or ETFBKMT or TGS1 or VCPKMT or METTL17 or TRMT10B or KMT5A or METTL16 or METTL13 or COQ5 or ENSRROG00000039030 or METTL15 or ALKBH8 or PRMT2 or METTL14 or TRMT11 or EEF1AKMT3 or SMYD2 or MRM1 or MRM3 or NSUN5 or NDUFAF5 or SETD6 or COMTD1 or BUD23 or TMT1B or METTL21A or EHMT1 or TRMT13 or METTL5 or MRM2 or FTSJ3 or RRP8 or NSUN7 | 11008878
HMR_6739 | salsolinol-1-carboxylate + SAM → H+ + SAH + salsoline-1-carboxylate | cytosol | 2.1.1.6 | LOC104665158 or COMT | 8891913, 10556560
HMR_6740 | salsolinol-1-carboxylate → 1,2-dehydrosalsolinol + CO2 + 2 H+ | cytosol | 4.1.1.28 | DDC | 10556560, 8891913
HMR_6798 | 3,5,3-triiodo-L-thyronine-beta-D-glucuronoside + H+ + UDP ⇌ triiodothyronine + UDP-glucuronate | cytosol | 2.4.1.17 | UGT3A1 or LOC104667781 or UGT2A3 or LOC104666351 or ENSRROG00000039620 or LOC104668690 or LOC104667780 | 7263841, 8405382
HMR_6826: Thyroxine 5'-Deiodinase | 3,3-diiodo-L-thyronine + iodide + NADP+ ⇌ NADPH + triiodothyronine | cytosol | 1.97.1.10, 1.97.1.11 | DIO2 or DIO1 | -
HMR_6840 | 3,5-diiodo-L-thyronine + iodide + NADP+ ⇌ NADPH + triiodothyronine | cytosol | 1.97.1.10 | DIO2 or DIO1 | -
HMR_6854: L-Thyroxine Iodohydrolase (Reducing) | iodide + NADP+ + triiodothyronine ⇌ NADPH + thyroxine | cytosol | 1.97.1.10 | DIO2 or DIO1 | -
HMR_6800 | 3,5,3,5-tetraiodo-L-thyronine-beta-D-glucuronoside + H+ + UDP ⇌ thyroxine + UDP-glucuronate | cytosol | 2.4.1.17 | UGT3A1 or LOC104667781 or UGT2A3 or LOC104666351 or ENSRROG00000039620 or LOC104668690 or LOC104667780 | 7263841, 8405382
HMR_6828 | 3,3-diiodo-L-thyronine + UDP-glucuronate → 3,3-diiodo-L-thyronine-beta-D-glucuronoside + H+ + UDP | cytosol | 2.4.1.17 | UGT3A1 or LOC104667781 or UGT2A3 or LOC104666351 or ENSRROG00000039620 or LOC104668690 or LOC104667780 | 7263841
HMR_6836 | 3,3,5-triiodo-L-thyronine-beta-D-glucuronoside + H+ + UDP ⇌ reverse triiodthyronine + UDP-glucuronate | cytosol | 2.4.1.17 | UGT3A1 or LOC104667781 or UGT2A3 or LOC104666351 or ENSRROG00000039620 or LOC104668690 or LOC104667780 | 1339448, 7263841, 8405382
HMR_6834: Thyroxine 5'-Deiodinase | 3,3-diiodo-L-thyronine + iodide + NADP+ ⇌ NADPH + reverse triiodthyronine | cytosol | 1.97.1.10 | DIO2 or DIO1 | -
HMR_6838: HMR 6838 | PAPS + reverse triiodthyronine → 3,5,3-triiodothyronine-4-sulfate + H+ + PAP | cytosol | 2.8.2.- | LOC104666541 or SULT1B1 | 10199779, 9463486, 8767510, 11397879, 12039030
HMR_6839: Steryl-Sulfatase | 3,5,3-triiodothyronine-4-sulfate + H2O → H+ + reverse triiodthyronine + sulfate | cytosol | 3.1.6.2 | STS | 3988241, 8767510, 2765556, 7263841, 11861502
HMR_6842 | 3,5-diiodo-L-thyronine-beta-D-glucuronoside + H+ + UDP ⇌ 3,5-diiodo-L-thyronine + UDP-glucuronate | cytosol | 2.4.1.17 | UGT3A1 or LOC104667781 or UGT2A3 or LOC104666351 or ENSRROG00000039620 or LOC104668690 or LOC104667780 | 3988241, 7263841, 8333863
HMR_6844: HMR 6844 | 3,5-diiodo-L-thyronine + PAPS → 3,5-diiodo-L-thyronine-4-O-sulfate + H+ + PAP | cytosol | 2.8.2.- | LOC104666541 or SULT1B1 | 10199779, 9463486, 8767510, 11397879, 12039030
HMR_6845 | 3,5-diiodo-L-thyronine-4-O-sulfate + H2O → 3,5-diiodo-L-thyronine + H+ + sulfate | cytosol | 3.1.6.2 | STS | 3988241, 8767510, 2765556, 7263841, 11861502
HMR_6848 | 3,5-diiodo-L-thyronine + NADPH ⇌ 3-monoiodo-L-thyronine + iodide + NADP+ | cytosol | 1.97.1.10 | DIO2 or DIO1 | -
HMR_6850: HMR 6850 | 3-monoiodo-L-thyronine + PAPS → 3-monoiodo-L-thyronine-4-O-sulfate + H+ + PAP | cytosol | 2.8.2.- | LOC104666541 or SULT1B1 | 10199779, 9463486, 8767510, 11397879, 12039030
HMR_6851 | 3-monoiodo-L-thyronine-4-O-sulfate + H2O → 3-monoiodo-L-thyronine + H+ + sulfate | cytosol | 3.1.6.2 | STS | 3988241, 8767510, 2765556, 7263841, 11861502
HMR_6830 | 3,3-diiodo-L-thyronine + UDP-glucuronate → 3,3-diiodo-L-thyronine-beta-D-glucuronoside + H+ + UDP | endoplasmic reticulum | 2.4.1.17 | UGT3A1 or LOC104667781 or UGT2A3 or LOC104666351 or ENSRROG00000039620 or LOC104668690 or LOC104667780 | 7263841
HMR_6843 | 3,5-diiodo-L-thyronine + UDP-glucuronate → 3,5-diiodo-L-thyronine-beta-D-glucuronoside + H+ + UDP | endoplasmic reticulum | 2.4.1.17 | UGT3A1 or LOC104667781 or UGT2A3 or LOC104666351 or ENSRROG00000039620 or LOC104668690 or LOC104667780 | 3988241, 7263841, 8333863
HMR_6849 | 3,5-diiodo-L-thyronine + NADPH ⇌ 3-monoiodo-L-thyronine + iodide + NADP+ | endoplasmic reticulum | 1.97.1.10 | DIO2 or DIO1 | -
HMR_6827 | 3,3-diiodo-L-thyronine + iodide + NADP+ ⇌ NADPH + triiodothyronine | endoplasmic reticulum | 1.97.1.10, 1.97.1.11 | DIO2 or DIO1 | -
HMR_6799 | triiodothyronine + UDP-glucuronate → 3,5,3-triiodo-L-thyronine-beta-D-glucuronoside + H+ + UDP | endoplasmic reticulum | 2.4.1.17 | UGT3A1 or LOC104667781 or UGT2A3 or LOC104666351 or ENSRROG00000039620 or LOC104668690 or LOC104667780 | 7263841, 8405382
HMR_6841 | 3,5-diiodo-L-thyronine + iodide + NADP+ ⇌ NADPH + triiodothyronine | endoplasmic reticulum | 1.97.1.10 | DIO2 or DIO1 | -
HMR_6855 | iodide + NADP+ + triiodothyronine ⇌ NADPH + thyroxine | endoplasmic reticulum | 1.97.1.10 | DIO2 or DIO1 | -
HMR_6801 | thyroxine + UDP-glucuronate → 3,5,3,5-tetraiodo-L-thyronine-beta-D-glucuronoside + H+ + UDP | endoplasmic reticulum | 2.4.1.17 | UGT3A1 or LOC104667781 or UGT2A3 or LOC104666351 or ENSRROG00000039620 or LOC104668690 or LOC104667780 | 7263841, 8405382
HMR_6835 | 3,3-diiodo-L-thyronine + iodide + NADP+ ⇌ NADPH + reverse triiodthyronine | endoplasmic reticulum | 1.97.1.10 | DIO2 or DIO1 | -
HMR_6837 | reverse triiodthyronine + UDP-glucuronate → 3,3,5-triiodo-L-thyronine-beta-D-glucuronoside + H+ + UDP | endoplasmic reticulum | 2.4.1.17 | UGT3A1 or LOC104667781 or UGT2A3 or LOC104666351 or ENSRROG00000039620 or LOC104668690 or LOC104667780 | 1339448, 7263841, 8405382
HMR_7628: L-Phenylalanine:Oxygen Oxidoreductase (Decarboxylating) | O2 + phenylalanine → 2-phenylacetamide + CO2 + H2O | cytosol | 1.11.1.7 | PXDN or PXDNL or EPX or LPO or PRDX6 | -
HMR_8539 | O2 + phenylalanine + tetrahydrobiopterin → 4alpha-hydroxytetrahydrobiopterin + tyrosine | cytosol | 1.14.16.1 | PAH | -
HMR_8794 | ATP + CoA + phenylacetate → AMP + phenylacetyl-CoA + PPi | cytosol | - | - | -
HMR_8795 | glutamine + phenylacetyl-CoA → CoA + phenylacetylglutamine | cytosol | - | - | -
HMR_8796 | glycine + phenylacetyl-CoA → CoA + H+ + phenylacetylglycine | cytosol | 2.3.1.13 | GLYAT | -
HMR_6829 | 3,3-diiodo-L-thyronine + PAPS → 3,3-diiodo-L-thyronine-4-O-sulfate + H+ + PAP | cytosol | 2.8.2.- | CHST6 or CHST7 or HS6ST2 or CHST2 or LOC104666541 or ENSRROG00000030217 or HS2ST1 or CHST10 or SULT1B1 or GAL3ST3 or NDST3 or CHST9 or GAL3ST2 or CHST8 or ENSRROG00000038405 or GAL3ST4 or HS6ST1 or ENSRROG00000040212 or SULT1C4 or NDST2 or NDST1 or SULT4A1 or UST | 10199779, 9463486, 8767510, 11397879, 12039030
HMR_6831 | 3,3-diiodo-L-thyronine-4-O-sulfate + H2O → 3,3-diiodo-L-thyronine + H+ + sulfate | cytosol | 3.1.6.2 | STS | 8767510, 2765556, 7263841, 11861502, 3988241